A KEGG organism pathway
Organism: Neisseria meningitidis M01-240355 (serogroup B) (Prokaryotes > Bacteria > Betaproteobacteria > Neisseria)
Projected from a reference pathway through KEGG orthologs, so not all of it need apply to this organism.

## Interactions and regulation (reference wiring, genes placed by orthology)
* Key: -> activation, -| inhibition, => induced expression, =| repressed expression, --- binding, -+- dissociation, ..> indirect effect, -/- lost interaction, ... state change.
* NMBM01240355_1979 [ptsI] -> NMBM01240355_1980 [ptsH] (phosphorylation)
* NMBM01240355_1980 [ptsH] -> NMBM01240355_1981 [manXa] (phosphorylation)
* NMBM01240355_1981 [manXa] is linked to D-Mannose 6-phosphate (relation type not given)
* D-Mannose is linked to NMBM01240355_1981 [manXa] (relation type not given)
* Nitrogen is linked to ptsN (relation type not given)

## Genes
* NMBM01240355_1979: phosphoenolpyruvate-protein phosphotransferase [K08483; EC 2.7.3.9]
* NMBM01240355_1980: phosphocarrier protein HPr [K02784]
* NMBM01240355_1981: PTS system, IIA component domain protein [K02793; EC 2.7.1.191]
* ptsN (NMBM01240355_0737): PTS IIA-like nitrogen-regulatory protein PtsN [K02806; EC 2.7.1.-]

This pathway is Phosphotransferase system (PTS) - Neisseria meningitidis M01-240355 (serogroup B).
KEGG pathway nms02060
Class: Environmental Information Processing > Membrane transport

The phosphoenolpyruvate (PEP)-dependent phosphotransferase system (PTS) is a major mechanism used by bacteria for uptake of carbohydrates, particularly hexoses, hexitols, and disaccharides, where the source of energy is from PEP. The PTS consists of two general components, enzyme I (EI) and histidine phosphocarrier protein (HPr), and of membrane-bound sugar specific permeases (enzymes II). Each enzyme II (EII) complex consists of one or two hydrophobic integral membrane domains (domains C and D) and two hydrophilic domains (domains A and B). EII complexes may exist as distinct proteins or as a single multidomain protein. The PTS catalyzes the uptake of carbohydrates and their conversion into their respective phosphoesters during transport. There are four successive phosphoryl transfers in the PTS. Initial autophosphorylation of EI, using PEP as a substrate, is followed by transfer of the phosphoryl group from EI to HPr. EIIA catalyzes the self-phosphoryl transfer from HPr after which the phosphoryl group is transferred to histidine or cysteine residues of EIIB. The sugar is transported through the membrane-bound EIIC and is phosphorylated by the appropriate sugar-specific EIIB.
